Pathway: Lysine degradation - Methyloligella sp. GL2
KEGG pathway metg00310
Organism: Methyloligella sp. GL2 (Prokaryotes > Bacteria > Alphaproteobacteria > Methyloligella)
Projected from a reference pathway through KEGG orthologs, so not all of it need apply to this organism.
Class: Metabolism > Amino acid metabolism

[Reactions]
* 5-Oxopentanoate <=> Glutarate. 5-Oxopentanoate + NAD+ + H2O <=> Glutarate + NADH + H+ (R02401, EC 1.2.1.20). Catalysed by succinate-semialdehyde dehydrogenase / glutarate-semialdehyde dehydrogenase: HT051_02900, HT051_06795, HT051_11935, HT051_00185.
* Glutarate => Glutaryl-CoA. Glutarate + Succinyl-CoA <=> Glutaryl-CoA + Succinate (R13035, EC 2.8.3.-). Catalysed by glutaryl-CoA transferase: HT051_05485.
* Glutaryl-CoA => Crotonoyl-CoA. Glutaryl-CoA + Electron-transferring flavoprotein <=> Crotonoyl-CoA + Reduced electron-transferring flavoprotein + CO2 (R02488, EC 1.3.8.6). Catalysed by glutaryl-CoA dehydrogenase: HT051_05480.
* Crotonoyl-CoA => (S)-3-Hydroxybutanoyl-CoA. (S)-3-Hydroxybutanoyl-CoA <=> Crotonoyl-CoA + H2O (R03026, EC 4.2.1.17). Catalysed by 3-hydroxyacyl-CoA dehydrogenase / enoyl-CoA hydratase / 3-hydroxybutyryl-CoA epimerase: HT051_10490.
* (S)-3-Hydroxybutanoyl-CoA <=> Acetoacetyl-CoA. (S)-3-Hydroxybutanoyl-CoA + NAD+ <=> Acetoacetyl-CoA + NADH + H+ (R01975, EC 1.1.1.35). Catalysed by 3-hydroxyacyl-CoA dehydrogenase / enoyl-CoA hydratase / 3-hydroxybutyryl-CoA epimerase: HT051_10490.
* Acetoacetyl-CoA => Acetyl-CoA. 2 Acetyl-CoA <=> CoA + Acetoacetyl-CoA (R00238, EC 2.3.1.9). Catalysed by acetyl-CoA C-acetyltransferase: HT051_02680, HT051_10485.
* [Dihydrolipoyllysine-residue succinyltransferase] S-glutaryldihydrolipoyllysine => Glutaryl-CoA. Glutaryl-CoA + Enzyme N6-(dihydrolipoyl)lysine <=> CoA + [Dihydrolipoyllysine-residue succinyltransferase] S-glutaryldihydrolipoyllysine (R02571, EC 2.3.1.61). Catalysed by 2-oxoglutarate dehydrogenase E2 component (dihydrolipoamide succinyltransferase): odhB (HT051_02245).
* Enzyme N6-(dihydrolipoyl)lysine => Enzyme N6-(lipoyl)lysine. Enzyme N6-(dihydrolipoyl)lysine + NAD+ <=> Enzyme N6-(lipoyl)lysine + NADH + H+ (R07618, EC 1.8.1.4). Catalysed by dihydrolipoyl dehydrogenase: HT051_02240, lpdA (HT051_05155).
* 5-Aminopentanal => 5-Aminopentanoate. 5-Aminopentanal + NAD+ + H2O <=> 5-Aminopentanoate + NADH + H+ (R12215, EC 1.2.1.19). Catalysed by aminobutyraldehyde dehydrogenase: HT051_01390.
* D-Lysine <=> 6-Amino-2-oxohexanoate. D-Lysine + 2-Oxo acid <=> 6-Amino-2-oxohexanoate + D-Amino acid (R02851, EC 2.6.1.21). Catalysed by D-alanine transaminase: HT051_10920.
* 4-Trimethylammoniobutanal => 4-Trimethylammoniobutanoate. 4-Trimethylammoniobutanal + NAD+ + H2O <=> 4-Trimethylammoniobutanoate + NADH + H+ (R03283, EC 1.2.1.3). Catalysed by aldehyde dehydrogenase (NAD+): HT051_05450, HT051_12295.
